Sphingolipid metabolism in Clavispora lusitaniae ATCC 42720

Class: Lipid metabolism. Proteins placed by automatic annotation (unreviewed entries).

Member: 3-dehydrosphinganine reductase (EC 1.1.1.102). Genes: CLUG_01517 (C4XZY5)
  sphinganine + NADP(+) = 3-oxosphinganine + NADPH + H(+) [RHEA:22640]
Member: sphingolipid 8-(E)-desaturase (EC 1.14.19.18). Genes: CLUG_02402 (C4Y430)
  an N-acylsphing-4-enine + 2 Fe(II)-[cytochrome b5] + O2 + 2 H(+) = a (4E,8E)-4-sphinga-4,8-dienine ceramide + 2 Fe(III)-[cytochrome b5] + 2 H2O [RHEA:46280]
Other members. Genes: CLUG_01213 (C4Y272)
